A KEGG organism pathway
Organism: Oncorhynchus nerka (sockeye salmon) (Eukaryotes > Animals > Fishes > other Teleostei) (part 2 of 2)
Projected from a reference pathway through KEGG orthologs, so not all of it need apply to this organism.

[Genes]
  prkacba (115139544): cAMP-dependent protein kinase catalytic subunit beta isoform X1 [K04345; EC 2.7.11.11]
  115111795: serine/threonine-protein phosphatase 2B catalytic subunit gamma isoform-like isoform X1 [K04348; EC 3.1.3.16]
  115117320: serine/threonine-protein phosphatase 2B catalytic subunit alpha isoform-like isoform X1 [K04348; EC 3.1.3.16]
  115123431: serine/threonine-protein phosphatase 2B catalytic subunit gamma isoform-like isoform X1 [K04348; EC 3.1.3.16]
  115126103: serine/threonine-protein phosphatase 2B catalytic subunit gamma isoform-like isoform X1 [K04348; EC 3.1.3.16]
  115133564: serine/threonine-protein phosphatase 2B catalytic subunit alpha isoform isoform X1 [K04348; EC 3.1.3.16]
  115135519: serine/threonine-protein phosphatase 2B catalytic subunit alpha isoform-like isoform X1 [K04348; EC 3.1.3.16]
  115138109: LOW QUALITY PROTEIN: serine/threonine-protein phosphatase 2B catalytic subunit alpha isoform-like [K04348; EC 3.1.3.16]
  115140258: serine/threonine-protein phosphatase 2B catalytic subunit gamma isoform-like isoform X1 [K04348; EC 3.1.3.16]
  egf (115129161): pro-epidermal growth factor [K04357]
  115121275: fibroblast growth factor 20-like [K04358]
  115121623: fibroblast growth factor 5-like [K04358]
  fgf20a (115125029): fibroblast growth factor 20-like [K04358]
  pdgfa (115125364): platelet-derived growth factor subunit A [K04359]
  115104744: BDNF/NT-3 growth factors receptor-like [K04360; EC 2.7.10.1]
  ntrk2a (115111349): BDNF/NT-3 growth factors receptor isoform X1 [K04360; EC 2.7.10.1]
  115126741: BDNF/NT-3 growth factors receptor-like [K04360; EC 2.7.10.1]
  115139779: BDNF/NT-3 growth factors receptor-like isoform X1 [K04360; EC 2.7.10.1]
  115102928: epidermal growth factor receptor-like [K04361; EC 2.7.10.1]
  115104890: melanoma receptor tyrosine-protein kinase-like [K04361; EC 2.7.10.1]
  115114592: epidermal growth factor receptor-like [K04361; EC 2.7.10.1]
  115130182: melanoma receptor tyrosine-protein kinase-like isoform X1 [K04361; EC 2.7.10.1]
  fgfr1b (115101025): fibroblast growth factor receptor 1-A-like [K04362; EC 2.7.10.1]
  115111572: fibroblast growth factor receptor 1-A-like isoform X1 [K04362; EC 2.7.10.1]
  115120928: fibroblast growth factor receptor 1-A-like [K04362; EC 2.7.10.1]
  fgfr1a (115140013): fibroblast growth factor receptor 1-A-like isoform X1 [K04362; EC 2.7.10.1]
  115108534: platelet-derived growth factor receptor alpha-like [K04363; EC 2.7.10.1]
  pdgfra (115145127): platelet-derived growth factor receptor alpha [K04363; EC 2.7.10.1]
  115131822: nuclear factor of activated T-cells, cytoplasmic 1-like [K04446]
  115107178: calcium/calmodulin-dependent protein kinase type II subunit beta-like [K04515; EC 2.7.11.17]
  115113238: calcium/calmodulin-dependent protein kinase type II subunit gamma-like isoform X1 [K04515; EC 2.7.11.17]
  115119955: calcium/calmodulin-dependent protein kinase type II subunit beta-like isoform X1 [K04515; EC 2.7.11.17]
  115133659: calcium/calmodulin-dependent protein kinase type II subunit delta isoform X1 [K04515; EC 2.7.11.17]
  camk2g2 (115135138): calcium/calmodulin-dependent protein kinase type II subunit gamma isoform X1 [K04515; EC 2.7.11.17]
  camk2a (115135460): calcium/calmodulin-dependent protein kinase type II subunit alpha isoform X1 [K04515; EC 2.7.11.17]
  115138195: calcium/calmodulin-dependent protein kinase type II delta 1 chain isoform X1 [K04515; EC 2.7.11.17]
  115144086: calcium/calmodulin-dependent protein kinase type II delta chain-like isoform X1 [K04515; EC 2.7.11.17]
  115147134: calcium/calmodulin-dependent protein kinase type II subunit beta isoform X1 [K04515; EC 2.7.11.17]
  115108031: metabotropic glutamate receptor 1 [K04603]
  115138749: metabotropic glutamate receptor 1 [K04603]
  115139274: metabotropic glutamate receptor 1 [K04603]
  115145920: metabotropic glutamate receptor 1 [K04603]
  115142226: metabotropic glutamate receptor 5-like [K04604]
  115102160: guanine nucleotide-binding protein G(s) subunit alpha-like [K04632]
  115117066: guanine nucleotide-binding protein G(s) subunit alpha-like [K04632]
  115131939: guanine nucleotide-binding protein G(s) subunit alpha isoform X1 [K04632]
  115105943: guanine nucleotide-binding protein G(q) subunit alpha-like isoform X1 [K04634]
  115111353: guanine nucleotide-binding protein G(q) subunit alpha-like isoform X1 [K04634]
  115126762: guanine nucleotide-binding protein G(q) subunit alpha-like [K04634]
  115129805: guanine nucleotide-binding protein subunit alpha-11-like isoform X1 [K04634]
  115139783: guanine nucleotide-binding protein G(q) subunit alpha isoform X1 [K04634]
  115108339: guanine nucleotide-binding protein subunit alpha-11-like isoform X1 [K04635]
  115120284: guanine nucleotide-binding protein subunit alpha-11-like isoform X1 [K04635]
  115144916: guanine nucleotide-binding protein subunit alpha-11 isoform X1 [K04635]
  115108340: guanine nucleotide-binding protein subunit alpha-11-like isoform X1 [K04637]
  115103805: sphingosine kinase 1-like [K04718; EC 2.7.1.91]
  115104292: sphingosine kinase 1-like [K04718; EC 2.7.1.91]
  115110645: sphingosine kinase 1-like [K04718; EC 2.7.1.91]
  115117575: sphingosine kinase 2-like isoform X1 [K04718; EC 2.7.1.91]
  115121086: sphingosine kinase 2-like [K04718; EC 2.7.1.91]
  115142593: sphingosine kinase 1-like [K04718; EC 2.7.1.91]
  115125758: neuronal acetylcholine receptor subunit alpha-7-like [K04809]
  115125769: CHRNA7-FAM7A fusion protein-like [K04809]
  115128208: neuronal acetylcholine receptor subunit alpha-7-like isoform X1 [K04809]
  115129462: neuronal acetylcholine receptor subunit alpha-7-like [K04809]
  115131776: neuronal acetylcholine receptor subunit alpha-7-like [K04809]
  115134545: neuronal acetylcholine receptor subunit alpha-7-like [K04809]
  cacna1bb (115146882): voltage-dependent calcium channel N type alpha-1B [K04849]
  115107174: voltage-dependent calcium channel T type alpha-1G [K04854]
  cacna1g (115144109): voltage-dependent calcium channel T type alpha-1G [K04854]
  cacna1sa (115142918): dihydropyridine-sensitive L-type skeletal muscle calcium channel subunit alpha-1-like [K04857]
  115137202: inositol 1,4,5-triphosphate receptor type 1 [K04958]
  115140382: inositol 1,4,5-triphosphate receptor type 1 [K04958]
  itpr1 (115143109): inositol 1,4,5-trisphosphate receptor type 1 isoform X1 [K04958]
  115143394: inositol 1,4,5-triphosphate receptor type 1 [K04958]
  115109547: inositol 1,4,5-triphosphate receptor type 2 [K04959]
  115134115: inositol 1,4,5-triphosphate receptor type 2 [K04959]
  115117655: inositol 1,4,5-triphosphate receptor type 3 [K04960]
  itpr3 (115132159): inositol 1,4,5-trisphosphate receptor type 3 isoform X1 [K04960]
  115101391: ryanodine receptor 1-like [K04961]
  115135571: LOW QUALITY PROTEIN: ryanodine receptor 1-like [K04961]
  115136514: ryanodine receptor 2 [K04962]
  115146497: ryanodine receptor 3-like [K04963]
  115103818: mucolipin-1-like [K04992]
  115142613: mucolipin-1-like [K04992]
  mcoln2 (115139551): mucolipin 2 [K04993]
  erbb2 (115106706): receptor tyrosine-protein kinase erbB-2 [K05083; EC 2.7.10.1]
  115101911: receptor tyrosine-protein kinase erbB-3-like [K05084; EC 2.7.10.1]
  115132497: receptor tyrosine-protein kinase erbB-3-like [K05084; EC 2.7.10.1]
  115139933: receptor tyrosine-protein kinase erbB-3-like [K05084; EC 2.7.10.1]
  115142324: LOW QUALITY PROTEIN: receptor tyrosine-protein kinase erbB-3-like [K05084; EC 2.7.10.1]
  115111274: receptor tyrosine-protein kinase erbB-4-like [K05085; EC 2.7.10.1]
  115129341: platelet-derived growth factor receptor beta-like isoform X1 [K05089; EC 2.7.10.1]
  pdgfrb (115130536): platelet-derived growth factor receptor beta-like isoform X1 [K05089; EC 2.7.10.1]
  115135457: platelet-derived growth factor receptor beta-like isoform X1 [K05089; EC 2.7.10.1]
  115106751: fibroblast growth factor receptor 2-like isoform X1 [K05093; EC 2.7.10.1]
  115135375: fibroblast growth factor receptor 2-like [K05093; EC 2.7.10.1]
  115105498: fibroblast growth factor receptor 4-like [K05095; EC 2.7.10.1]
  115135947: fibroblast growth factor receptor 4-like [K05095; EC 2.7.10.1]
  115129422: LOW QUALITY PROTEIN: vascular endothelial growth factor receptor kdr-like [K05096; EC 2.7.10.1]
  115130123: vascular endothelial growth factor receptor 1-like [K05096; EC 2.7.10.1]
  115130649: vascular endothelial growth factor receptor kdr-like [K05096; EC 2.7.10.1]
  kdr (115145130): vascular endothelial growth factor receptor 2 isoform X1 [K05098; EC 2.7.10.1]
  115109662: hepatocyte growth factor receptor-like [K05099; EC 2.7.10.1]
  met (115134836): hepatocyte growth factor receptor-like [K05099; EC 2.7.10.1]
  115136167: macrophage-stimulating protein receptor-like [K05100; EC 2.7.10.1]
  115137294: macrophage-stimulating protein receptor-like isoform X1 [K05100; EC 2.7.10.1]
  mst1rb (115143388): LOW QUALITY PROTEIN: macrophage-stimulating protein receptor-like [K05100; EC 2.7.10.1]
  115143464: macrophage-stimulating protein receptor-like isoform X1 [K05100; EC 2.7.10.1]
  115109280: NT-3 growth factor receptor-like isoform X1 [K05101; EC 2.7.10.1]
  115134397: NT-3 growth factor receptor-like isoform X1 [K05101; EC 2.7.10.1]
  115113390: proto-oncogene tyrosine-protein kinase receptor Ret-like isoform X1 [K05126; EC 2.7.10.1]
  ret (115135308): proto-oncogene tyrosine-protein kinase receptor Ret-like isoform X1 [K05126; EC 2.7.10.1]
  115101217: glutamate receptor ionotropic, NMDA 1 isoform X1 [K05208]
  grin1b (115111985): glutamate receptor ionotropic, NMDA 1-like isoform X1 [K05208]
  115123415: glutamate receptor ionotropic, NMDA 1-like isoform X1 [K05208]
  115103507: LOW QUALITY PROTEIN: glutamate receptor ionotropic, NMDA 2B-like [K05210]
  115110473: LOW QUALITY PROTEIN: glutamate receptor ionotropic, NMDA 2B-like [K05210]
  115107175: LOW QUALITY PROTEIN: glutamate receptor ionotropic, NMDA 2C-like [K05211]
  grin2ca (115110670): glutamate receptor ionotropic, NMDA 2C-like isoform X1 [K05211]
  115119781: glutamate receptor ionotropic, NMDA 2C-like [K05211]
  115144568: glutamate receptor ionotropic, NMDA 2C-like [K05211]
  115128770: glutamate receptor ionotropic, NMDA 2D-like [K05212]
  115131656: glutamate receptor ionotropic, NMDA 2D-like [K05212]
  grin3bb (115108164): glutamate receptor ionotropic, NMDA 3A-like isoform X1 [K05214]
  115109127: glutamate receptor ionotropic, NMDA 3B-like [K05214]
  115124890: glutamate receptor ionotropic, NMDA 3B-like [K05214]
  p2rx1 (115105398): P2X purinoceptor 1 isoform X1 [K05215]
  115111327: P2X purinoceptor 2-like [K05216]
  p2rx2 (115140543): P2X purinoceptor 2-like [K05216]
  115129922: P2X purinoceptor 3-like [K05217]
  115131165: P2X purinoceptor 3-like [K05217]
  115137715: P2X purinoceptor 3-like [K05217]
  115145776: P2X purinoceptor 3-like [K05217]
  p2rx4a (115119074): P2X purinoceptor 4-like [K05218]
  115139907: P2X purinoceptor 4-like [K05218]
  p2rx5 (115105525): P2X purinoceptor 5-like isoform X1 [K05219]
  115135926: P2X purinoceptor 5-like isoform X1 [K05219]
  115136775: P2X purinoceptor 5-like [K05219]
  115141808: P2X purinoceptor 5-like isoform X1 [K05219]
  115111008: P2X purinoceptor 7 [K05220]
  115139906: P2X purinoceptor 7 [K05220]
  115129213: vascular endothelial growth factor A-like [K05448]
  gdnfa (115125352): glial cell line-derived neurotrophic factor [K05452]
  115123754: hepatocyte growth factor-like [K05460]
  115134744: hepatocyte growth factor-like [K05460]
  115106157: D(5)-like dopamine receptor [K05840]
  115112683: D(1)-like dopamine receptor [K05840]
  115136511: LOW QUALITY PROTEIN: D(1C) dopamine receptor-like [K05840]
  115143604: D(1B) dopamine receptor-like [K05840]
  115144557: D(5)-like dopamine receptor [K05840]
  115146247: D(1B) dopamine receptor-like [K05840]
  115101319: sodium/calcium exchanger 1-like [K05849]
  115103975: sodium/calcium exchanger 1-like isoform X1 [K05849]
  115113125: LOW QUALITY PROTEIN: sodium/calcium exchanger 1-like [K05849]
  115124871: sodium/calcium exchanger 1-like [K05849]
  115125510: LOW QUALITY PROTEIN: sodium/calcium exchanger 3-like [K05849]
  slc8a2a (115136042): sodium/calcium exchanger 2-like isoform X1 [K05849]
  115136939: LOW QUALITY PROTEIN: sodium/calcium exchanger 2-like [K05849]
  115141656: sodium/calcium exchanger 2-like [K05849]
  slc8a1a (115142665): sodium/calcium exchanger 1-like isoform X1 [K05849]
  115146539: sodium/calcium exchanger 3-like [K05849]
  115115702: plasma membrane calcium-transporting ATPase 3-like [K05850; EC 7.2.2.10]
  115117482: plasma membrane calcium-transporting ATPase 4-like isoform X1 [K05850; EC 7.2.2.10]
  115132219: plasma membrane calcium-transporting ATPase 3-like isoform X1 [K05850; EC 7.2.2.10]
  115134478: plasma membrane calcium-transporting ATPase 1-like isoform X1 [K05850; EC 7.2.2.10]
  115142934: plasma membrane calcium-transporting ATPase 1-like isoform X1 [K05850; EC 7.2.2.10]
  115144768: plasma membrane calcium-transporting ATPase 1-like [K05850; EC 7.2.2.10]
  pln1 (115107731): cardiac phospholamban isoform X1 [K05852]
  115105400: sarcoplasmic/endoplasmic reticulum calcium ATPase 1-like isoform X1 [K05853; EC 7.2.2.10]
  atp2a1l (115106719): sarcoplasmic/endoplasmic reticulum calcium ATPase 1 isoform X1 [K05853; EC 7.2.2.10]
  atp2a1 (115109991): sarcoplasmic/endoplasmic reticulum calcium ATPase 1-like [K05853; EC 7.2.2.10]
  115111483: sarcoplasmic/endoplasmic reticulum calcium ATPase 2-like isoform X1 [K05853; EC 7.2.2.10]
  115121873: sarcoplasmic/endoplasmic reticulum calcium ATPase 2-like isoform X1 [K05853; EC 7.2.2.10]
  115125731: sarcoplasmic/endoplasmic reticulum calcium ATPase 2 [K05853; EC 7.2.2.10]
  atp2a3 (115127732): sarcoplasmic/endoplasmic reticulum calcium ATPase 1-like [K05853; EC 7.2.2.10]
  115139915: sarcoplasmic/endoplasmic reticulum calcium ATPase 2-like isoform X1 [K05853; EC 7.2.2.10]
  115145252: sarcoplasmic/endoplasmic reticulum calcium ATPase 1-like [K05853; EC 7.2.2.10]
  115145781: sarcoplasmic/endoplasmic reticulum calcium ATPase 2-like [K05853; EC 7.2.2.10]
  115104086: 1-phosphatidylinositol 4,5-bisphosphate phosphodiesterase delta-3-A-like [K05857; EC 3.1.4.11]
  plcd3b (115106681): 1-phosphatidylinositol 4,5-bisphosphate phosphodiesterase delta-3-A-like isoform X1 [K05857; EC 3.1.4.11]
  115107916: 1-phosphatidylinositol 4,5-bisphosphate phosphodiesterase delta-4-like isoform X1 [K05857; EC 3.1.4.11]
  115110234: 1-phosphatidylinositol 4,5-bisphosphate phosphodiesterase delta-3-A-like [K05857; EC 3.1.4.11]
  plcd1b (115114789): 1-phosphatidylinositol 4,5-bisphosphate phosphodiesterase delta-1 [K05857; EC 3.1.4.11]
  115122774: 1-phosphatidylinositol 4,5-bisphosphate phosphodiesterase delta-1-like [K05857; EC 3.1.4.11]
  plcd4a (115133935): 1-phosphatidylinositol 4,5-bisphosphate phosphodiesterase delta-4-like isoform X1 [K05857; EC 3.1.4.11]
  plcd4b (115136819): 1-phosphatidylinositol 4,5-bisphosphate phosphodiesterase delta-4 [K05857; EC 3.1.4.11]
  plcb4 (115107502): 1-phosphatidylinositol 4,5-bisphosphate phosphodiesterase beta-4 [K05858; EC 3.1.4.11]
  115107503: 1-phosphatidylinositol 4,5-bisphosphate phosphodiesterase beta-1-like [K05858; EC 3.1.4.11]
  115125070: 1-phosphatidylinositol 4,5-bisphosphate phosphodiesterase beta-4-like [K05858; EC 3.1.4.11]
  115133302: 1-phosphatidylinositol 4,5-bisphosphate phosphodiesterase beta-3-like isoform X1 [K05858; EC 3.1.4.11]
  plcb2 (115138441): 1-phosphatidylinositol 4,5-bisphosphate phosphodiesterase beta-2 [K05858; EC 3.1.4.11]
  115138594: 1-phosphatidylinositol 4,5-bisphosphate phosphodiesterase beta-1-like isoform X1 [K05858; EC 3.1.4.11]
  115140388: 1-phosphatidylinositol 4,5-bisphosphate phosphodiesterase beta-1-like [K05858; EC 3.1.4.11]
  115146133: 1-phosphatidylinositol 4,5-bisphosphate phosphodiesterase beta-1-like isoform X1 [K05858; EC 3.1.4.11]
  plcg2 (115109334): 1-phosphatidylinositol 4,5-bisphosphate phosphodiesterase gamma-2 [K05859; EC 3.1.4.11]
  115106375: 1-phosphatidylinositol 4,5-bisphosphate phosphodiesterase epsilon-1-like isoform X1 [K05860; EC 3.1.4.11]
  115113112: 1-phosphatidylinositol 4,5-bisphosphate phosphodiesterase epsilon-1-like [K05860; EC 3.1.4.11]
  115134975: 1-phosphatidylinositol 4,5-bisphosphate phosphodiesterase epsilon-1-like isoform X1 [K05860; EC 3.1.4.11]
  115144032: 1-phosphatidylinositol 4,5-bisphosphate phosphodiesterase epsilon-1-like [K05860; EC 3.1.4.11]
  115118155: 1-phosphatidylinositol 4,5-bisphosphate phosphodiesterase zeta-1-like [K05861; EC 3.1.4.11]
  115105281: voltage-dependent anion channel protein 1 [K05862]
  115136186: voltage-dependent anion channel protein 1 [K05862]
  si:dkey-251i10.1 (115101429): ADP/ATP translocase 2-like [K05863]
  115129427: ADP/ATP translocase 2-like [K05863]
  slc25a5 (115130653): ADP/ATP translocase 2-like [K05863]
  115135523: ADP/ATP translocase 2-like [K05863]
  slc25a4 (115137227): ADP/ATP translocase 1 [K05863]
  115146566: ADP/ATP translocase 2 [K05863]
  115105940: calcium/calmodulin-dependent protein kinase type IV-like [K05869; EC 2.7.11.17]
  115108127: calcium/calmodulin-dependent protein kinase type IV-like [K05869; EC 2.7.11.17]
  115109085: calcium/calmodulin-dependent protein kinase type IV-like [K05869; EC 2.7.11.17]
  camk4 (115126712): calcium/calmodulin-dependent protein kinase type IV isoform X1 [K05869; EC 2.7.11.17]
  115110872: protein-tyrosine kinase 2-beta-like [K05871; EC 2.7.10.2]
  115120329: protein-tyrosine kinase 2-beta-like [K05871; EC 2.7.10.2]
  ptk2ba (115123001): LOW QUALITY PROTEIN: protein-tyrosine kinase 2-beta [K05871; EC 2.7.10.2]
  115103908: calcineurin subunit B type 1 [K06268]
  115127376: calcineurin subunit B type 1-like [K06268]
  phka1a (115120900): phosphorylase b kinase regulatory subunit alpha, skeletal muscle isoform-like [K07190]
  115102992: adenylate cyclase type 1-like isoform X1 [K08041; EC 4.6.1.1]
  115114521: adenylate cyclase type 1-like isoform X1 [K08041; EC 4.6.1.1]
  115128595: LOW QUALITY PROTEIN: adenylate cyclase type 2-like [K08042; EC 4.6.1.1]
  115106654: adenylate cyclase type 3-like isoform X1 [K08043; EC 4.6.1.1]
  115139332: adenylate cyclase type 3-like [K08043; EC 4.6.1.1]
  115141418: adenylate cyclase type 3-like isoform X1 [K08043; EC 4.6.1.1]
  115131798: adenylate cyclase type 2-like [K08044; EC 4.6.1.1]
  115112487: adenylate cyclase type 2-like [K08047; EC 4.6.1.1]
  115113769: adenylate cyclase type 2-like isoform X1 [K08047; EC 4.6.1.1]
  adcy8 (115114051): adenylate cyclase type 8 isoform X1 [K08048; EC 4.6.1.1]
  si:ch211-132f19.7 (115123485): adenylate cyclase type 8-like [K08048; EC 4.6.1.1]
  115102497: calcium/calmodulin-dependent protein kinase type 1D-like isoform X1 [K08794; EC 2.7.11.17]
  115106115: calcium/calmodulin-dependent protein kinase type 1D-like [K08794; EC 2.7.11.17]
  115109717: calcium\/calmodulin-dependent protein kinase type 1D-like isoform X1 [K08794; EC 2.7.11.17]
  camk1da (115133095): calcium/calmodulin-dependent protein kinase type 1D-like [K08794; EC 2.7.11.17]
  115138382: calcium/calmodulin-dependent protein kinase type 1-like isoform X1 [K08794; EC 2.7.11.17]
  115142827: calcium/calmodulin-dependent protein kinase type 1D-like [K08794; EC 2.7.11.17]
  115142914: calcium/calmodulin-dependent protein kinase type 1D-like isoform X1 [K08794; EC 2.7.11.17]
  115143304: calcium/calmodulin-dependent protein kinase type 1-like isoform X1 [K08794; EC 2.7.11.17]
  115146140: calcium/calmodulin-dependent protein kinase type 1-like [K08794; EC 2.7.11.17]
  115122125: peptidyl-prolyl cis-trans isomerase A-like [K09565; EC 5.2.1.8]
  115125925: peptidyl-prolyl cis-trans isomerase A-like [K09565; EC 5.2.1.8]
  ppifa (115134986): peptidyl-prolyl cis-trans isomerase A-like isoform X1 [K09565; EC 5.2.1.8]
  nos1 (115111915): nitric oxide synthase, brain isoform X1 [K13240; EC 1.14.13.39]
  115115929: LOW QUALITY PROTEIN: nitric oxide synthase, inducible-like [K13241; EC 1.14.13.39]
  115141939: nitric oxide synthase, inducible-like isoform X1 [K13241; EC 1.14.13.39]
  pde1ca (115105071): calcium/calmodulin-dependent 3',5'-cyclic nucleotide phosphodiesterase 1C isoform X1 [K13755; EC 3.1.4.17]
  115111433: calcium/calmodulin-dependent 3',5'-cyclic nucleotide phosphodiesterase 1A-like isoform X1 [K13755; EC 3.1.4.17]
  pde1a (115121028): calcium/calmodulin-dependent 3',5'-cyclic nucleotide phosphodiesterase 1A-like [K13755; EC 3.1.4.17]
  115121694: calcium/calmodulin-dependent 3',5'-cyclic nucleotide phosphodiesterase 1B-like [K13755; EC 3.1.4.17]
  115125509: calcium/calmodulin-dependent 3',5'-cyclic nucleotide phosphodiesterase 1B-like [K13755; EC 3.1.4.17]
  115112956: voltage-dependent anion channel protein 2 [K15040]
  vdac2 (115113103): voltage-dependent anion channel protein 2 [K15040]
  115134971: voltage-dependent anion channel protein 2 [K15040]
  115144463: voltage-dependent anion channel protein 2 [K15040]
  zgc:56235 (115105911): voltage-dependent anion channel protein 3 [K15041]
  115111724: voltage-dependent anion channel protein 3 [K15041]
  115126239: voltage-dependent anion channel protein 3 [K15041]
  115140183: voltage-dependent anion channel protein 3 [K15041]
  115139950: calcium release-activated calcium channel protein 1-like [K16056]
  115105475: calcium release-activated calcium channel protein 2 [K16057]
  orai2 (115135972): calcium release-activated calcium channel protein 2 [K16057]
  115106827: stromal interaction molecule 1-like isoform X1 [K16059]
  stim1 (115124142): stromal interaction molecule 1 [K16059]
  115141986: stromal interaction molecule 1-like isoform X1 [K16059]
  115111673: two pore calcium channel protein 1 [K16896]
  tpcn1 (115140136): two pore calcium channel protein 1 [K16896]
  115109641: nuclear factor of activated T-cells, cytoplasmic 3-like [K17333]
  115127583: stromal interaction molecule 2-like [K18196]
  stim2b (115139085): stromal interaction molecule 2 [K18196]
  115129521: fibroblast growth factor 2-like isoform X1 [K18497]
  115130781: fibroblast growth factor 2-like [K18497]
  115134046: fibroblast growth factor 23-like [K22428]
  fgf21 (115106193): fibroblast growth factor 21 [K22429]
  fgf19 (115112093): fibroblast growth factor 19 [K22603]
  sln (115122560): sarcolipin [K22642]
  115112494: calsequestrin-2-like [K23445]
  115107714: probable serine/threonine-protein kinase kinX isoform X1 [K23449]
  trdn (115139453): probable serine/threonine-protein kinase kinX isoform X1 [K23449]
  115115239: calsequestrin-1-like isoform X1 [K23468]

This pathway is Calcium signaling pathway - Oncorhynchus nerka (sockeye salmon).
KEGG pathway one04020
